Galactose metabolism in Vibrio nereis

Class: Carbohydrate metabolism. Proteins placed by automatic annotation (unreviewed entries).

Member: UDP-glucose 4-epimerase (EC 5.1.3.2). Genes: AKJ17_05635 (A0A0M0HR54)
  UDP-alpha-D-glucose = UDP-alpha-D-galactose [RHEA:22168]
